MapMan bin: RNA biosynthesis > RNA polymerase II-dependent transcription > transcription initiation > TFIIf basal transcription factor heterodimer > subunit beta
Species: Helianthus annuus
Database: MapMan bin assignment (PLAZA 5.0)
Identifier: 15.3.3.4.2
Parent bin: RNA biosynthesis > RNA polymerase II-dependent transcription > transcription initiation > TFIIf basal transcription factor heterodimer

Genes assigned to this bin (3):
- HanXRQChr16g0501411
- HanXRQChr08g0219611
- HanXRQChr08g0226911
